L-arginine biosynthesis in Halobacteroides halobius DSM 5150

Class: Amino-acid biosynthesis. Proteins placed by automatic annotation (unreviewed entries).

Sub-pathway: N(2)-acetyl-L-ornithine from L-glutamate
Step 1 of 4: amino-acid N-acetyltransferase (EC 2.3.1.1); glutamate N-acetyltransferase (EC 2.3.1.35). Genes: argJ (Halha_0755, L0K630)
  L-glutamate + acetyl-CoA = N-acetyl-L-glutamate + CoA + H(+) [RHEA:24292]
  N(2)-acetyl-L-ornithine + L-glutamate = N-acetyl-L-glutamate + L-ornithine [RHEA:15349]
Step 2 of 4: acetylglutamate kinase (EC 2.7.2.8). Genes: argB (Halha_0756, L0K9E2)
  N-acetyl-L-glutamate + ATP = N-acetyl-L-glutamyl 5-phosphate + ADP [RHEA:14629]
Step 3 of 4: N-acetyl-gamma-glutamyl-phosphate reductase (EC 1.2.1.38). Genes: argC (Halha_0754, L0K6S5)
  N-acetyl-L-glutamate 5-semialdehyde + phosphate + NADP(+) = N-acetyl-L-glutamyl 5-phosphate + NADPH + H(+) [RHEA:21588]
Step 4 of 4: acetylornithine transaminase (EC 2.6.1.11). Genes: argD (Halha_0757, L0K8P2)
  N(2)-acetyl-L-ornithine + 2-oxoglutarate = N-acetyl-L-glutamate 5-semialdehyde + L-glutamate [RHEA:18049]

Sub-pathway: carbamoyl phosphate from bicarbonate
Step 1 of 1: carbamoyl-phosphate synthase (glutamine-hydrolyzing) (EC 6.3.5.5). Genes: carA (Halha_0916, L0K6J8), carA (Halha_0766, L0K9F4)
  hydrogencarbonate + L-glutamine + 2 ATP + H2O = carbamoyl phosphate + L-glutamate + 2 ADP + phosphate + 2 H(+) [RHEA:18633]
  L-glutamine + H2O = L-glutamate + NH4(+) [RHEA:15889]
Step 1 of 1: carbamoyl-phosphate synthase (glutamine-hydrolyzing) (EC 6.3.5.5); carbamoyl-phosphate synthase (ammonia) (EC 6.3.4.16). Genes: carB (Halha_0767, L0K8Q3), carB (Halha_0917, L0K9V3)
  hydrogencarbonate + L-glutamine + 2 ATP + H2O = carbamoyl phosphate + L-glutamate + 2 ADP + phosphate + 2 H(+) [RHEA:18633]
  hydrogencarbonate + NH4(+) + 2 ATP = carbamoyl phosphate + 2 ADP + phosphate + 2 H(+) [RHEA:18029]

Sub-pathway: L-arginine from L-ornithine and carbamoyl phosphate
Step 2 of 3: argininosuccinate synthase (EC 6.3.4.5). Genes: argG (Halha_1627, L0KAJ0)
  L-citrulline + L-aspartate + ATP = 2-(N(omega)-L-arginino)succinate + AMP + diphosphate + H(+) [RHEA:10932]
Step 3 of 3: argininosuccinate lyase (EC 4.3.2.1). Genes: argH (Halha_1625, L0KBU3)
  2-(N(omega)-L-arginino)succinate = fumarate + L-arginine [RHEA:24020]

Not placed at a step:
Other members. Genes: argR (Halha_0565, L0K854)
